# Phenylalanine, tyrosine and tryptophan biosynthesis - Pseudomonas veronii
KEGG pathway pvr00400
Organism: Pseudomonas veronii (Prokaryotes > Bacteria > other Gammaproteobacteria > Pseudomonas)
Genes are placed on KEGG's reference pathway by orthology. The organism may not use every step.
Class: Metabolism > Amino acid metabolism

## Shikimate pathway, phosphoenolpyruvate + erythrose-4P => chorismate (module M00022, complete in this genome)
(1) Phosphoenolpyruvate + D-Erythrose 4-phosphate => 2-Dehydro-3-deoxy-D-arabino-heptonate 7-phosphate. Phosphoenolpyruvate + D-Erythrose 4-phosphate + H2O <=> 2-Dehydro-3-deoxy-D-arabino-heptonate 7-phosphate + Orthophosphate (R01826, EC 2.5.1.54). Catalysed by 3-deoxy-7-phosphoheptulonate synthase: PverR02_08900, PverR02_08810, PverR02_10960.
(2) 2-Dehydro-3-deoxy-D-arabino-heptonate 7-phosphate => 3-Dehydroquinate. 2-Dehydro-3-deoxy-D-arabino-heptonate 7-phosphate <=> 3-Dehydroquinate + Orthophosphate (R03083, EC 4.2.3.4). Catalysed by 3-dehydroquinate synthase: PverR02_02125.
(3) 3-Dehydroquinate <=> 3-Dehydroshikimate. 3-Dehydroquinate <=> 3-Dehydroshikimate + H2O (R03084, EC 4.2.1.10). Catalysed by 3-dehydroquinate dehydratase II: PverR02_27460, PverR02_03115, PverR02_21780.
(4) 3-Dehydroshikimate <=> Shikimate. Shikimate + NADP+ <=> 3-Dehydroshikimate + NADPH + H+ (R02413, EC 1.1.1.25). Catalysed by shikimate dehydrogenase: PverR02_00155.
(5) Shikimate => Shikimate 3-phosphate. ATP + Shikimate <=> ADP + Shikimate 3-phosphate (R02412, EC 2.7.1.71). Catalysed by shikimate kinase: PverR02_02120.
(6) Shikimate 3-phosphate <=> 5-O-(1-Carboxyvinyl)-3-phosphoshikimate. Phosphoenolpyruvate + Shikimate 3-phosphate <=> Orthophosphate + 5-O-(1-Carboxyvinyl)-3-phosphoshikimate (R03460, EC 2.5.1.19). Catalysed by 3-phosphoshikimate 1-carboxyvinyltransferase: PverR02_13970; cyclohexadieny/prephenate dehydrogenase / 3-phosphoshikimate 1-carboxyvinyltransferase: PverR02_08515.
(7) 5-O-(1-Carboxyvinyl)-3-phosphoshikimate => Chorismate. 5-O-(1-Carboxyvinyl)-3-phosphoshikimate <=> Chorismate + Orthophosphate (R01714, EC 4.2.3.5). Catalysed by chorismate synthase: PverR02_22085.

## Tryptophan biosynthesis, chorismate => tryptophan (module M00023, complete in this genome)
(1) Chorismate => Anthranilate. Chorismate + Ammonia <=> Anthranilate + Pyruvate + H2O (R00985, EC 4.1.3.27). Catalysed by anthranilate synthase component I: PverR02_28560; anthranilate synthase component II: PverR02_28555. Alternatively: Chorismate + L-Glutamine <=> Anthranilate + Pyruvate + L-Glutamate (R00986, EC 4.1.3.27). Catalysed by anthranilate synthase component I: PverR02_28560; anthranilate synthase component II: PverR02_28555.
(2) Anthranilate <=> N-(5-Phospho-D-ribosyl)anthranilate. N-(5-Phospho-D-ribosyl)anthranilate + Diphosphate <=> Anthranilate + 5-Phospho-alpha-D-ribose 1-diphosphate (R01073, EC 2.4.2.18). Catalysed by anthranilate phosphoribosyltransferase: PverR02_28550.
(3) N-(5-Phospho-D-ribosyl)anthranilate <=> 1-(2-Carboxyphenylamino)-1-deoxy-D-ribulose 5-phosphate (R03509, EC 5.3.1.24). Catalysed by phosphoribosylanthranilate isomerase: PverR02_21510.
(4) 1-(2-Carboxyphenylamino)-1-deoxy-D-ribulose 5-phosphate <=> Indoleglycerol phosphate. 1-(2-Carboxyphenylamino)-1-deoxy-D-ribulose 5-phosphate <=> Indoleglycerol phosphate + CO2 + H2O (R03508, EC 4.1.1.48). Catalysed by indole-3-glycerol phosphate synthase: trpC (PverR02_28545).
(5) Indoleglycerol phosphate <=> L-Tryptophan. L-Serine + Indoleglycerol phosphate <=> L-Tryptophan + D-Glyceraldehyde 3-phosphate + H2O (R02722, EC 4.2.1.20). Catalysed by tryptophan synthase alpha chain: PverR02_00215; tryptophan synthase beta chain: PverR02_00220.

## Phenylalanine biosynthesis, chorismate => phenylpyruvate => phenylalanine (module M00024, complete in this genome)
(1) Chorismate <=> Prephenate (R01715, EC 5.4.99.5). Catalysed by chorismate mutase: PverR02_01765; chorismate mutase / prephenate dehydratase: PverR02_08505.
(2) Prephenate => Phenylpyruvate. Prephenate <=> Phenylpyruvate + H2O + CO2 (R01373, EC 4.2.1.51, 4.2.1.91). Catalysed by cyclohexadienyl dehydratase: PverR02_07745; chorismate mutase / prephenate dehydratase: PverR02_08505.
(3) Phenylpyruvate <=> L-Phenylalanine. L-Phenylalanine + 2-Oxoglutarate <=> Phenylpyruvate + L-Glutamate (R00694, EC 2.6.1.1, 2.6.1.57, 2.6.1.9). Catalysed by aspartate aminotransferase: PverR02_22715; histidinol-phosphate aminotransferase: PverR02_04800, PverR02_08510, PverR02_26145; aromatic-amino-acid transaminase: PverR02_21640.

## Tyrosine biosynthesis, chorismate => arogenate => tyrosine (module M00040, complete in this genome)
(1) Chorismate <=> Prephenate. Reaction R01715 (PverR02_01765, PverR02_08505), as in step 1 of module M00024.
(2) Prephenate => L-Arogenate. Oxaloacetate + L-Arogenate <=> L-Aspartate + Prephenate (R01731, EC 2.6.1.57). Catalysed by aromatic-amino-acid transaminase: PverR02_21640.
(3) L-Arogenate => L-Tyrosine. L-Arogenate + NAD+ <=> L-Tyrosine + CO2 + NADH + H+ (R00732, EC 1.3.1.43). Catalysed by cyclohexadieny/prephenate dehydrogenase / 3-phosphoshikimate 1-carboxyvinyltransferase: PverR02_08515.

## Tyrosine biosynthesis, chorismate => HPP => tyrosine (module M00025, partly present)
(1) Chorismate <=> Prephenate. Reaction R01715 (PverR02_01765, PverR02_08505), as in step 1 of module M00024.
(2) Prephenate <=> 3-(4-Hydroxyphenyl)pyruvate. Prephenate + NAD+ <=> 3-(4-Hydroxyphenyl)pyruvate + CO2 + NADH + H+ (R01728, EC 1.3.1.12). Catalysed by cyclohexadieny/prephenate dehydrogenase / 3-phosphoshikimate 1-carboxyvinyltransferase: PverR02_08515.
(3) 3-(4-Hydroxyphenyl)pyruvate <=> L-Tyrosine. L-Tyrosine + 2-Oxoglutarate <=> 3-(4-Hydroxyphenyl)pyruvate + L-Glutamate (R00734, EC 2.6.1.1, 2.6.1.57, 2.6.1.9). Catalysed by aspartate aminotransferase: PverR02_22715; histidinol-phosphate aminotransferase: PverR02_04800, PverR02_08510, PverR02_26145; aromatic-amino-acid transaminase: PverR02_21640.

## Further reactions
L-Arogenate => L-Phenylalanine. L-Arogenate <=> L-Phenylalanine + H2O + CO2 (R00691, EC 4.2.1.51, 4.2.1.91). Catalysed by cyclohexadienyl dehydratase: PverR02_07745; chorismate mutase / prephenate dehydratase: PverR02_08505.
3-Dehydroshikimate => 3,4-Dihydroxybenzoate. 3-Dehydroshikimate <=> 3,4-Dihydroxybenzoate + H2O (R01627, EC 4.2.1.118). Catalysed by 3-dehydroshikimate dehydratase: PverR02_27475.
Shikimate <=> 3-Dehydroshikimate. Shikimate + PQQ <=> 3-Dehydroshikimate + PQQH2 (R02415, EC 1.1.5.8). Catalysed by quinate dehydrogenase (quinone): PverR02_24080.
Shikimate <=> 3-Dehydroshikimate. Shikimate + NAD+ <=> 3-Dehydroshikimate + NADH + H+ (R06847, EC 1.1.1.24). Catalysed by quinate/shikimate dehydrogenase (NAD+): PverR02_27465.
Indoleglycerol phosphate <=> Indole. Indoleglycerol phosphate <=> Indole + D-Glyceraldehyde 3-phosphate (R02340, EC 4.2.1.20). Catalysed by tryptophan synthase alpha chain: PverR02_00215; tryptophan synthase beta chain: PverR02_00220.
Indole => L-Tryptophan. L-Serine + Indole <=> L-Tryptophan + H2O (R00674, EC 4.2.1.20). Catalysed by tryptophan synthase alpha chain: PverR02_00215; tryptophan synthase beta chain: PverR02_00220.
L-Phenylalanine => L-Tyrosine. Tetrahydrobiopterin + L-Phenylalanine + Oxygen <=> Dihydrobiopterin + L-Tyrosine + H2O (R01795, EC 1.14.16.1). Catalysed by phenylalanine-4-hydroxylase: PverR02_22705.
Quinate <=> 3-Dehydroquinate. Quinate + NAD+ <=> 3-Dehydroquinate + NADH + H+ (R01872, EC 1.1.1.24). Catalysed by quinate/shikimate dehydrogenase (NAD+): PverR02_27465.
Quinate <=> 3-Dehydroquinate. Quinate + PQQ <=> PQQH2 + 3-Dehydroquinate (R01873, EC 1.1.5.8). Catalysed by quinate dehydrogenase (quinone): PverR02_24080.

## Modules complete in this genome
Shikimate pathway, phosphoenolpyruvate + erythrose-4P => chorismate (M00022)
Tryptophan biosynthesis, chorismate => tryptophan (M00023)
Phenylalanine biosynthesis, chorismate => phenylpyruvate => phenylalanine (M00024)
Tyrosine biosynthesis, chorismate => arogenate => tyrosine (M00040)
